Organism: Oreotrochilus melanogaster. Proteins placed by automatic annotation (unreviewed entries).

Member: glycogen(starch) synthase (EC 2.4.1.11). Genes: Gys2 (OREMEL_R11116, A0A7L3NL20)
  [(1->4)-alpha-D-glucosyl](n) + UDP-alpha-D-glucose = [(1->4)-alpha-D-glucosyl](n+1) + UDP + H(+) [RHEA:18549]
Member: UTP--glucose-1-phosphate uridylyltransferase (EC 2.7.7.9). Genes: Ugp2 (OREMEL_R06068, A0A7L3MXE2)
  alpha-D-glucose 1-phosphate + UTP + H(+) = UDP-alpha-D-glucose + diphosphate [RHEA:19889]

Pathway: glycogen biosynthesis (glycan biosynthesis) in Oreotrochilus melanogaster.
